Arsenic metabolism and reactive oxygen species generation
Organism: Danio rerio. WikiPathways WP5233.
This pathway was inferred from Homo sapiens pathway WP5233.gpml (WP5233_r139842) with a 100.0% conversion rate.
Classified as: classic metabolic pathway; cancer

This pathway represents the arsenic-induced ROS formation which may lead to carcinogenic effects.

Steps of the pathway:
- S-adenosylmethionine -> as3mt
- as3mt -> SAH
- GSH -> gsto1
- gsto1 -> GSSG
- (mt-nd1, sdha, coa3a, uqcrfs1, atp1a1a.2) -> O2·– [mitochondria] (dashed line)
- O2·– [mitochondria] -> O2·– [mitochondria] (dashed line)
- O2·– [mitochondria] -> H₂O₂ [mitochondria] (promoted by sod2 [mitochondria]; dashed line)
- O2·– [mitochondria] -> vdac1 (dashed line)
- H₂O₂ [mitochondria] is linked to H₂O₂
- H₂O₂ -> H₂O (promoted by cat)
- vdac1 -> O₂·–
- O₂·– -> H₂O₂ (promoted by sod1)
- Arsenic -> Arsenic(5+)
- Arsenic(5+) + GSH => Arsenic(3+) + GSSG
- Arsenic(3+) => MMA (V) (catalysed by as3mt)
- MMA (V) => MMA (III) (catalysed by gsto1)
- MMA (III) -| sdha [mitochondria]
- MMA (III) -| coa3a [mitochondria]
- MMA (III) => DMA (V) (catalysed by as3mt)
- DMA (V) + GSH => DMA (III) + GSSG
- DMA (III) -| uqcrfs1 [mitochondria]
- ROS -> Activation of oncogenic pathways (dashed line)

Also drawn, without a connecting line: Mitochondrial dysfunction [mitochondria]

Gene products (11): ND1, vdac1, sdha, coa3a, sod2, uqcrfs1, cat, gsto1, sod1, as3mt, atp1a1a.2

Small molecules: ROS, MMA (V), Arsenic, MMA (III), S-adenosylmethionine, DMA (III), Arsenic(3+), O2·–, Arsenic(5+), GSSG, GSH, H₂O, SAH, DMA (V), H₂O₂, O₂·–

Linked pathways: OXPHOS
References:
- Jomova K et al. (2011) Arsenic: toxicity, oxidative stress and human disease. J Appl Toxicol. PMID 21321970